Type V secretion system in Methylibium petroleiphilum PM1

Genome GCF_000015725.1 (Betaproteobacteria); 1 of 4 orthologous groups present.

- TamB, Autotransporter translocation and assembly protein TamB (COG2911): MPE_RS05455 (WP_011828687.1, 1434 aa)
Not found in this genome: FhaC (COG2831), Hia (COG5295), EstA (COG5571)
